Ribosome 50S subunit in Tsukamurella paurometabola DSM 20162

Genome GCF_000092225.1 (Actinomycetota); 32 of 33 orthologous groups present.

- RplA, Ribosomal protein L1 (COG0081): TPAU_RS03670 (WP_013125421.1, 237 aa)
- RplB, Ribosomal protein L2 (COG0090): TPAU_RS17145 (WP_013128015.1, 278 aa)
- RplC, Ribosomal protein L3 (COG0087): TPAU_RS17160 (WP_013128018.1, 218 aa)
- RplD, Ribosomal protein L4 (COG0088): TPAU_RS17155 (WP_013128017.1, 217 aa)
- RplE, Ribosomal protein L5 (COG0094): TPAU_RS17080 (WP_013128002.1, 187 aa)
- RplF, Ribosomal protein L6P/L9E (COG0097): TPAU_RS16995 (WP_013127985.1, 179 aa)
- RplI, Ribosomal protein L9 (COG0359): TPAU_RS20830 (WP_013128724.1, 150 aa)
- RplJ, Ribosomal protein L10 (COG0244): TPAU_RS03705 (WP_013125428.1, 176 aa)
- RplK, Ribosomal protein L11 (COG0080): TPAU_RS03665 (WP_013125420.1, 143 aa)
- RplL, Ribosomal protein L7/L12 (COG0222): TPAU_RS03710 (WP_013125429.1, 131 aa)
- RplM, Ribosomal protein L13 (COG0102): TPAU_RS04305 (WP_013125543.1, 148 aa)
- RplN, Ribosomal protein L14 (COG0093): TPAU_RS17090 (WP_013128004.1, 122 aa)
- RplO, Ribosomal protein L15 (COG0200): TPAU_RS16975 (WP_013127981.1, 152 aa)
- RplP, Ribosomal protein L16/L10AE (COG0197): TPAU_RS17125 (WP_013128011.1, 138 aa)
- RplQ, Ribosomal protein L17 (COG0203): TPAU_RS16895 (WP_013127965.1, 233 aa)
- RplR, Ribosomal protein L18 (COG0256): TPAU_RS16990 (WP_013127984.1, 134 aa)
- RplS, Ribosomal protein L19 (COG0335): TPAU_RS08180 (WP_013126282.1, 113 aa)
- RplT, Ribosomal protein L20 (COG0292): TPAU_RS12100 (WP_013127044.1, 126 aa)
- RplU, Ribosomal protein L21 (COG0261): TPAU_RS07400 (WP_013126134.1, 103 aa)
- RplV, Ribosomal protein L22 (COG0091): TPAU_RS17135 (WP_013128013.1, 136 aa)
- RplW, Ribosomal protein L23 (COG0089): TPAU_RS17150 (WP_013128016.1, 103 aa)
- RplX, Ribosomal protein L24 (COG0198): TPAU_RS17085 (WP_013128003.1, 101 aa)
- RplY, Ribosomal protein L25 (general stress protein Ctc) (COG1825): TPAU_RS16050 (WP_013127803.1, 202 aa)
- RpmA, Ribosomal protein L27 (COG0211): TPAU_RS07405 (WP_013126135.1, 87 aa)
- RpmB, Ribosomal protein L28 (COG0227): TPAU_RS14185 (WP_013127447.1, 63 aa), TPAU_RS16445 (WP_013127876.1, 78 aa)
- RpmC, Ribosomal protein L29 (COG0255): TPAU_RS17120 (WP_013128010.1, 76 aa)
- RpmD, Ribosomal protein L30/L7E (COG1841): TPAU_RS16980 (WP_013127982.1, 59 aa)
- RpmE, Ribosomal protein L31 (COG0254): TPAU_RS06175 (WP_013125904.1, 76 aa), TPAU_RS16435 (WP_013127874.1, 87 aa)
- RpmG, Ribosomal protein L33 (COG0267): TPAU_RS03635 (WP_013125415.1, 55 aa), TPAU_RS16450 (WP_013127877.1, 54 aa)
- RpmH, Ribosomal protein L34 (COG0230): TPAU_RS22600 (WP_013128800.1, 47 aa)
- RpmI, Ribosomal protein L35 (COG0291): TPAU_RS12105 (WP_013127045.1, 64 aa)
- RpmJ, Ribosomal protein L36 (COG0257): TPAU_RS16920 (WP_013127970.1, 37 aa)
Not found in this genome: RpmF (COG0333)
